L-threonine biosynthesis in Burkholderia reimsis

Class: Amino-acid biosynthesis. Proteins placed by automatic annotation (unreviewed entries).

Sub-pathway: L-threonine from L-aspartate
Step 1 of 5: aspartate kinase (EC 2.7.2.4). Genes: DPV79_21285 (A0A365QS75)
  L-aspartate + ATP = 4-phospho-L-aspartate + ADP [RHEA:23776]
Step 2 of 5: aspartate-semialdehyde dehydrogenase (EC 1.2.1.11). Genes: asd (DPV79_18670, A0A365QV46)
  L-aspartate 4-semialdehyde + phosphate + NADP(+) = 4-phospho-L-aspartate + NADPH + H(+) [RHEA:24284]
Step 3 of 5: homoserine dehydrogenase (EC 1.1.1.3). Genes: DPV79_03540 (A0A365R1Z0)
  L-homoserine + NADP(+) = L-aspartate 4-semialdehyde + NADPH + H(+) [RHEA:15761]
Step 4 of 5: homoserine kinase (EC 2.7.1.39). Genes: thrB (DPV79_37420, A0A365QJY6)
  L-homoserine + ATP = O-phospho-L-homoserine + ADP + H(+) [RHEA:13985]
Step 5 of 5: threonine synthase (EC 4.2.3.1). Genes: DPV79_07770 (A0A365R031)
  O-phospho-L-homoserine + H2O = L-threonine + phosphate [RHEA:10840]

Not placed at a step:
Other members. Genes: DPV79_07765 (A0A365QZU7)
